APRT: predicted functional interactions
Reactome functional interaction network. Organism: Homo sapiens.

APRT has a predicted functional interaction (classifier score) with HPRT1 (0.98).